A KEGG organism pathway
Organism: Ipomoea triloba (trilobed morning glory) (Eukaryotes > Plants > Eudicots > Morning-glory family)
The steps and any description are KEGG's general ones. This genome's genes are matched to them by orthology.

## Interactions and regulation (reference wiring, genes placed by orthology)
* Key: -> activation, -| inhibition, => induced expression, =| repressed expression, --- binding, -+- dissociation, ..> indirect effect, -/- lost interaction, ... state change.
* the complex of 116001820 [PHYB]/116016048 [PHYB] + 116032601 [PIF3]/116028090 [PIF3] => 115997525 [LHY]
* 115997525 [LHY] =| 116009920 [TOC1]; 116004878 [TCP21]/116007447 [TCP21]
* 116009920 [TOC1] -| 116004878 [TCP21]/116007447 [TCP21]
* 116009920 [TOC1] =| 116019944 [GI]/116015419 [GI]
* 116032601 [PIF3]/116028090 [PIF3] --- 116001820 [PHYB]/116016048 [PHYB]
* 116032755 [ELF3]/116006480 [ELF3]/116009910 [ELF3] -| 116001820 [PHYB]/116016048 [PHYB]
* 116001820 [PHYB]/116016048 [PHYB] ... 116001820 [PHYB]/116016048 [PHYB]
* 115996537 [PRR7]/115996934 [PRR7] =| 115997525 [LHY]
* 116019730 [PRR5]/116012230 [PRR5]/116000219 [PRR5] =| 115997525 [LHY]
* 116006533 [PHYA] ... 116006533 [PHYA]
* 116032601 [PIF3]/116028090 [PIF3] --- 116006533 [PHYA]
* 116022189 [CRY1]/116016711 [CRY2] -| the complex of 116019020 [RFWD2] group (116019020 [RFWD2], 116032284 [RFWD2], 115996774 [RFWD2], 115998422 [RFWD2]) + 116032755 [ELF3]/116006480 [ELF3]/116009910 [ELF3]; the complex of 116019020 [RFWD2] group + 116016258 [SPA1_2] group (116016258 [SPA1_2], 115998833 [SPA1_2], 116010149 [SPA3_4], 116024413 [SPA3_4])
* the complex of 116019020 [RFWD2] group + 116016258 [SPA1_2] group -| 116017904 [HY5]/116005623 [HY5] (ubiquitination)
* the complex of 116019020 [RFWD2] group + 116032755 [ELF3]/116006480 [ELF3]/116009910 [ELF3] -| 116019944 [GI]/116015419 [GI] (ubiquitination)
* 116019944 [GI]/116015419 [GI] -> the complex of 116016436 [FKF1] + 116019944 [GI]/116015419 [GI]; the complex of 116002091 [ZTL]/116013397 [ZTL] + 116019944 [GI]/116015419 [GI]
* the complex of 116002091 [ZTL]/116013397 [ZTL] + 116019944 [GI]/116015419 [GI] -| 116009920 [TOC1] (ubiquitination)

## Genes
* 116001820: phytochrome B-like isoform X1 [K12121]
* 116016048: phytochrome B [K12121]
* 116006533: phytochrome A [K12120]
* 116032601: transcription factor PIF3-like [K12126]
* 116028090: transcription factor PIF3-like [K12126]
* 116032755: protein EARLY FLOWERING 3 [K12125]
* 116006480: ELF3-like protein 2 [K12125]
* 116009910: protein HEADING DATE 3B-like [K12125]
* 115996537: two-component response regulator-like APRR7 isoform X1 [K12129]
* 115996934: two-component response regulator-like PRR73 isoform X1 [K12129]
* 116019730: two-component response regulator-like APRR5 [K12130]
* 116012230: two-component response regulator-like APRR5 isoform X1 [K12130]
* 116000219: two-component response regulator-like APRR5 [K12130]
* 115997525: protein LHY isoform X1 [K12133]
* 116021116: casein kinase II subunit alpha-2-like [K03097; EC 2.7.11.1]
* 116022565: casein kinase II subunit alpha-2 [K03097; EC 2.7.11.1]
* 115998934: casein kinase II subunit alpha-2-like [K03097; EC 2.7.11.1]
* 116013591: casein kinase II subunit alpha-2-like [K03097; EC 2.7.11.1]
* 116013660: casein kinase II subunit alpha-2-like [K03097; EC 2.7.11.1]
* 116027729: casein kinase II subunit alpha-2-like [K03097; EC 2.7.11.1]
* 116001991: putative casein kinase II subunit beta-4 isoform X1 [K03115]
* 115996824: putative casein kinase II subunit beta-4 [K03115]
* 116014782: putative casein kinase II subunit beta-4 [K03115]
* 116027791: casein kinase II subunit beta-3-like isoform X1 [K03115]
* 116004878: transcription factor TCP7-like [K16221]
* 116007447: transcription factor TCP7-like [K16221]
* 116009920: two-component response regulator-like APRR1 [K12127]
* 116002091: adagio protein 1 [K12115]
* 116013397: adagio protein 1 [K12115]
* 116019944: protein GIGANTEA-like [K12124]
* 116015419: protein GIGANTEA-like [K12124]
* 116016651: chalcone synthase DIV isoform X1 [K00660; EC 2.3.1.74]
* 116018898: chalcone synthase E [K00660; EC 2.3.1.74]
* 116019218: chalcone synthase B [K00660; EC 2.3.1.74]
* 116020611: chalcone synthase A [K00660; EC 2.3.1.74]
* 116015093: chalcone synthase B-like [K00660; EC 2.3.1.74]
* 116022189: cryptochrome-1-like isoform X1 [K12118]
* 116016711: cryptochrome-1 [K12119]
* 116019020: WD repeat-containing protein RUP2-like [K10143; EC 2.3.2.27]
* 116032284: E3 ubiquitin-protein ligase COP1-like [K10143; EC 2.3.2.27]
* 115996774: E3 ubiquitin-protein ligase COP1 [K10143; EC 2.3.2.27]
* 115998422: WD repeat-containing protein RUP2-like isoform X1 [K10143; EC 2.3.2.27]
* 116016436: adagio protein 3 [K12116]
* 115996108: protein HEADING DATE 3A-like [K16223]
* 116011268: protein HEADING DATE 3A-like [K16223]
* 116011278: protein HEADING DATE 3A-like [K16223]
* 116016258: protein SUPPRESSOR OF PHYA-105 1-like [K16240]
* 115998833: protein SPA1-RELATED 2 [K16240]
* 116010149: protein SPA1-RELATED 4 isoform X1 [K26557]
* 116024413: protein SPA1-RELATED 4 isoform X1 [K26557]
* 116017904: transcription factor HY5-like [K16241]
* 116005623: transcription factor HY5-like [K16241]

Name of this pathway: Circadian rhythm - plant - Ipomoea triloba (trilobed morning glory)
KEGG pathway itr04712
Class: Organismal Systems > Environmental adaptation
